Pathway: Nitrotoluene degradation - Thioflavicoccus mobilis
KEGG pathway tmb00633
Organism: Thioflavicoccus mobilis (Prokaryotes > Bacteria > other Gammaproteobacteria > Thioflavicoccus)
The steps and any description are KEGG's general ones. This genome's genes are matched to them by orthology.
Class: Metabolism > Xenobiotics biodegradation and metabolism

[Reactions]
* Trinitrotoluene => 4-Hydroxylamino-2,6-dinitrotoluene. Trinitrotoluene + 2 NADPH + 2 H+ <=> 4-Hydroxylamino-2,6-dinitrotoluene + 2 NADP+ + H2O (R08014, EC 1.-.-.-). Catalysed by N-ethylmaleimide reductase: Thimo_0402, Thimo_2089.
* 2,4-Diamino-6-nitrotoluene <=> 2,4-Diamino-6-hydroxylaminotoluene (R08034, EC 1.12.99.6, 1.2.7.4). Catalysed by anaerobic carbon-monoxide dehydrogenase catalytic subunit: Thimo_0223; hydrogenase large subunit: Thimo_3340, Thimo_3236, Thimo_0777; hydrogenase small subunit: Thimo_3343, Thimo_3235, Thimo_0774; uptake hydrogenase large subunit: Thimo_3271.
* 2,4-Diamino-6-hydroxylaminotoluene <=> 2,4,6-Triaminotoluene (R08035, EC 1.8.1.22). Catalysed by dissimilatory sulfite reductase alpha subunit: Thimo_0143; dissimilatory sulfite reductase beta subunit: Thimo_0144; dissimilatory sulfite reductase flavoprotein subunit: Thimo_0151.
* Trinitrotoluene => 4-Hydroxylamino-2,6-dinitrotoluene. Trinitrotoluene + 2 NADH + 2 H+ <=> 4-Hydroxylamino-2,6-dinitrotoluene + 2 NAD+ + H2O (R08017, EC 1.-.-.-). Catalysed by N-ethylmaleimide reductase: Thimo_0402, Thimo_2089.
* Trinitrotoluene => 2-Hydroxylamino-4,6-dinitrotoluene. Trinitrotoluene + 2 NADH + 2 H+ <=> 2-Hydroxylamino-4,6-dinitrotoluene + 2 NAD+ + H2O (R08042, EC 1.-.-.-). Catalysed by N-ethylmaleimide reductase: Thimo_0402, Thimo_2089.
